Cytoskeleton organisation > microfilament network > actin polymerisation > actin-depolymerizing factor (ADF)
Populus trichocarpa, MapMan bin assignment (PLAZA 5.0)

Identifier: 20.2.2.8
Parent bin: Cytoskeleton organisation > microfilament network > actin polymerisation

Genes assigned to this bin (15):
LOC7489588, LOC7485721, LOC7488132, LOC7465127, LOC7458166, LOC7474047, LOC7476914, Potri.002G216466, LOC7482099, LOC7479323, LOC7470393, LOC7471969, LOC7488133, LOC7457927, LOC7494255
